Inorganic Ion Transport and Metabolism in Lactobacillus graminis DSM 20719
Subsystem of EMBL GEMs Lactobacillus graminis DSM 20719, a genome-scale metabolic model of Lactobacillus graminis DSM 20719. It holds 11 reactions and 6 genes.
The model file names no subsystems; reactions are grouped by the subsystem or pathway that their identifiers have in BiGG, VMH, KEGG or MetaCyc, so a group may be only a fragment of its pathway.

1. Cadmium (+2) transport in via permease (no H+) (CD2tpp)
   Cadmium [periplasm] -> Cadmium [cytosol]

2. Chloride transport out via proton antiport (2:1) (periplasm) (CLt3_2pp)
   H+ [cytosol] + 2 Chloride [periplasm] -> 2 Chloride [cytosol] + H+ [periplasm]
   Genes: WP_057908686.1

3. Magnesium (Mg+2) transport in/out via proton antiport (periplasm) (MG2t3_2pp)
   2 H+ [cytosol] + Magnesium [periplasm] <-> Magnesium [cytosol] + 2 H+ [periplasm]

4. Magnesium (Mg+2) ABC transporter (ubtake, periplasm) (MG2uabcpp), EC 3.6.3.2
   ATP [cytosol] + H2O [cytosol] + Magnesium [periplasm] -> ADP [cytosol] + H+ [cytosol] + Magnesium [cytosol] + Phosphate [cytosol]
   Genes: WP_057907418.1 or WP_057908569.1

5. Sodium transport out via proton antiport (cytoplasm to periplasm) (NAt3pp)
   Sodium [cytosol] + H+ [periplasm] -> H+ [cytosol] + Sodium [periplasm]
   Genes: WP_083481975.1

6. Ammonia reversible transport (periplasm) (NH4tpp)
   Ammonium [periplasm] <-> Ammonium [cytosol]
   Genes: none (spontaneous)

7. Phosphate reversible transport via symport (periplasm) (PIt2rpp)
   H+ [periplasm] + Phosphate [periplasm] <-> H+ [cytosol] + Phosphate [cytosol]

8. Potassium transport in via proton symport (periplasm) (Kt2pp)
   H+ [periplasm] + Potassium [periplasm] -> H+ [cytosol] + Potassium [cytosol]
   Genes: WP_057908381.1

9. Potassium transport out via proton antiport (periplasm) (Kt3pp)
   Potassium [cytosol] + H+ [periplasm] -> H+ [cytosol] + Potassium [periplasm]
   Genes: WP_083481975.1

10. Zinc (Zn+2) ABC transporter, efflux (periplasm) (ZN2abcpp), EC 3.6.3.5
   ATP [cytosol] + H2O [cytosol] + Zinc [cytosol] -> ADP [cytosol] + H+ [cytosol] + Phosphate [cytosol] + Zinc [periplasm]
   Genes: WP_057907492.1

11. Zinc (Zn+2) transport via ABC system (periplasm) (ZNabcpp), EC 3.6.3.5
   ATP [cytosol] + H2O [cytosol] + Zinc [periplasm] -> ADP [cytosol] + H+ [cytosol] + Phosphate [cytosol] + Zinc [cytosol]